# Integrated stress response (ISR) signaling pathway - Streptococcus constellatus subsp. pharyngis C232
KEGG pathway scon04156
Organism: Streptococcus constellatus subsp. pharyngis C232 (Prokaryotes > Bacteria > Bacilli > Streptococcus)
Projected from a reference pathway through KEGG orthologs, so not all of it need apply to this organism.
Class: Cellular Processes > Cell growth and death

Genes
- dnaK (SCRE_1574): molecular chaperone DnaK [K04043]
- groL (SCRE_1645): chaperonin GroEL [K04077; EC 5.6.1.7]
- trnaM (SCRE_1725): tRNA-Met [K14230]
